Acetyl-CoA biosynthesis in Couchioplanes caeruleus subsp. caeruleus

Class: Metabolic intermediate biosynthesis. Proteins placed by automatic annotation (unreviewed entries).

Sub-pathway: acetyl-CoA from acetate
Step 1 of 2: acetate kinase (EC 2.7.2.1). Genes: ackA (BG844_30060, A0A1K0G0K5)
  acetate + ATP = acetyl phosphate + ADP [RHEA:11352]
Step 2 of 2: phosphate acetyltransferase (EC 2.3.1.8). Genes: BG844_30065 (A0A1K0GNQ2)
  acetyl-CoA + phosphate = acetyl phosphate + CoA [RHEA:19521]
